Pathway: Fatty acid biosynthesis - Cupriavidus basilensis
KEGG pathway cbw00061
Organism: Cupriavidus basilensis (Prokaryotes > Bacteria > Betaproteobacteria > Cupriavidus)
The steps and any description are KEGG's general ones. This genome's genes are matched to them by orthology.
Class: Metabolism > Lipid metabolism

Fatty acid biosynthesis, elongation (module M00083, complete in this genome):
1) Acetyl-[acyl-carrier protein] + Malonyl-[acyl-carrier protein] => Acetoacetyl-[acp]. Acetyl-[acyl-carrier protein] + Malonyl-[acyl-carrier protein] <=> Acetoacetyl-[acp] + CO2 + Acyl-carrier protein (R04355, EC 2.3.1.179, 2.3.1.41). Catalysed by 3-oxoacyl-[acyl-carrier-protein] synthase I: RR42_s2173; 3-oxoacyl-[acyl-carrier-protein] synthase II: RR42_m2860, RR42_s2170.
2) Acetoacetyl-[acp] <=> (3R)-3-Hydroxybutanoyl-[acyl-carrier protein]. (3R)-3-Hydroxybutanoyl-[acyl-carrier protein] + NADP+ <=> Acetoacetyl-[acp] + NADPH + H+ (R04533, EC 1.1.1.100). Catalysed by 3-oxoacyl-[acyl-carrier protein] reductase: RR42_m0987, RR42_m2862, RR42_m3332, RR42_m3418, RR42_m3594, RR42_s0196, RR42_s0217, RR42_s0885, RR42_s1513, RR42_s1868, RR42_s2171, RR42_s3162, RR42_s2324.
3) (3R)-3-Hydroxybutanoyl-[acyl-carrier protein] <=> But-2-enoyl-[acyl-carrier protein]. (3R)-3-Hydroxybutanoyl-[acyl-carrier protein] <=> But-2-enoyl-[acyl-carrier protein] + H2O (R04428, EC 4.2.1.59). Catalysed by 3-hydroxyacyl-[acyl-carrier-protein] dehydratase: RR42_m2392.
4) But-2-enoyl-[acyl-carrier protein] <=> Butyryl-[acp]. Butyryl-[acp] + NAD+ <=> But-2-enoyl-[acyl-carrier protein] + NADH + H+ (R04429, EC 1.3.1.9). Catalysed by enoyl-[acyl-carrier protein] reductase I: RR42_m0787, RR42_m2717; enoyl-[acyl-carrier protein] reductase / trans-2-enoyl-CoA reductase (NAD+): RR42_s0483; enoyl-[acyl-carrier protein] reductase II: RR42_m2031. Alternatively: Butyryl-[acp] + NADP+ <=> But-2-enoyl-[acyl-carrier protein] + NADPH + H+ (R04430, EC 1.3.1.10). Catalysed by enoyl-[acyl-carrier protein] reductase I: RR42_m0787, RR42_m2717.
5) Butyryl-[acp] + Malonyl-[acyl-carrier protein] => 3-Oxohexanoyl-[acp]. Butyryl-[acp] + Malonyl-[acyl-carrier protein] <=> 3-Oxohexanoyl-[acp] + CO2 + Acyl-carrier protein (R04952, EC 2.3.1.179, 2.3.1.41). Catalysed by 3-oxoacyl-[acyl-carrier-protein] synthase I: RR42_s2173; 3-oxoacyl-[acyl-carrier-protein] synthase II: RR42_m2860, RR42_s2170.
6) 3-Oxohexanoyl-[acp] <=> (3R)-3-Hydroxyhexanoyl-[acyl-carrier protein]. (3R)-3-Hydroxyhexanoyl-[acyl-carrier protein] + NADP+ <=> 3-Oxohexanoyl-[acp] + NADPH + H+ (R04953, EC 1.1.1.100). Catalysed by 3-oxoacyl-[acyl-carrier protein] reductase: RR42_m0987, RR42_m2862, RR42_m3332, RR42_m3418, RR42_m3594, RR42_s0196, RR42_s0217, RR42_s0885, RR42_s1513, RR42_s1868, RR42_s2171, RR42_s3162, RR42_s2324.
7) (3R)-3-Hydroxyhexanoyl-[acyl-carrier protein] <=> trans-Hex-2-enoyl-[acp]. (3R)-3-Hydroxyhexanoyl-[acyl-carrier protein] <=> trans-Hex-2-enoyl-[acp] + H2O (R04954, EC 4.2.1.59). Catalysed by 3-hydroxyacyl-[acyl-carrier-protein] dehydratase: RR42_m2392.
8) trans-Hex-2-enoyl-[acp] <=> Hexanoyl-[acp]. Hexanoyl-[acp] + NAD+ <=> trans-Hex-2-enoyl-[acp] + NADH + H+ (R04955, EC 1.3.1.9). Catalysed by enoyl-[acyl-carrier protein] reductase I: RR42_m0787, RR42_m2717; enoyl-[acyl-carrier protein] reductase / trans-2-enoyl-CoA reductase (NAD+): RR42_s0483; enoyl-[acyl-carrier protein] reductase II: RR42_m2031. Alternatively: Hexanoyl-[acp] + NADP+ <=> trans-Hex-2-enoyl-[acp] + NADPH + H+ (R04956, EC 1.3.1.10). Catalysed by enoyl-[acyl-carrier protein] reductase I: RR42_m0787, RR42_m2717.
9) Hexanoyl-[acp] + Malonyl-[acyl-carrier protein] => 3-Oxooctanoyl-[acp]. Hexanoyl-[acp] + Malonyl-[acyl-carrier protein] <=> 3-Oxooctanoyl-[acp] + CO2 + Acyl-carrier protein (R04957, EC 2.3.1.179, 2.3.1.41). Catalysed by 3-oxoacyl-[acyl-carrier-protein] synthase I: RR42_s2173; 3-oxoacyl-[acyl-carrier-protein] synthase II: RR42_m2860, RR42_s2170.
10) 3-Oxooctanoyl-[acp] <=> (3R)-3-Hydroxyoctanoyl-[acyl-carrier protein]. (3R)-3-Hydroxyoctanoyl-[acyl-carrier protein] + NADP+ <=> 3-Oxooctanoyl-[acp] + NADPH + H+ (R04536, EC 1.1.1.100). Catalysed by 3-oxoacyl-[acyl-carrier protein] reductase: RR42_m0987, RR42_m2862, RR42_m3332, RR42_m3418, RR42_m3594, RR42_s0196, RR42_s0217, RR42_s0885, RR42_s1513, RR42_s1868, RR42_s2171, RR42_s3162, RR42_s2324.
11) (3R)-3-Hydroxyoctanoyl-[acyl-carrier protein] <=> trans-Oct-2-enoyl-[acp]. (3R)-3-Hydroxyoctanoyl-[acyl-carrier protein] <=> trans-Oct-2-enoyl-[acp] + H2O (R04537, EC 4.2.1.59). Catalysed by 3-hydroxyacyl-[acyl-carrier-protein] dehydratase: RR42_m2392.
12) trans-Oct-2-enoyl-[acp] <=> Octanoyl-[acp]. Octanoyl-[acp] + NAD+ <=> trans-Oct-2-enoyl-[acp] + NADH + H+ (R04958, EC 1.3.1.9). Catalysed by enoyl-[acyl-carrier protein] reductase I: RR42_m0787, RR42_m2717; enoyl-[acyl-carrier protein] reductase / trans-2-enoyl-CoA reductase (NAD+): RR42_s0483; enoyl-[acyl-carrier protein] reductase II: RR42_m2031. Alternatively: Octanoyl-[acp] + NADP+ <=> trans-Oct-2-enoyl-[acp] + NADPH + H+ (R04959, EC 1.3.1.10). Catalysed by enoyl-[acyl-carrier protein] reductase I: RR42_m0787, RR42_m2717.
13) Octanoyl-[acp] + Malonyl-[acyl-carrier protein] => 3-Oxodecanoyl-[acp]. Octanoyl-[acp] + Malonyl-[acyl-carrier protein] <=> 3-Oxodecanoyl-[acp] + CO2 + Acyl-carrier protein (R04960, EC 2.3.1.179, 2.3.1.41). Catalysed by 3-oxoacyl-[acyl-carrier-protein] synthase I: RR42_s2173; 3-oxoacyl-[acyl-carrier-protein] synthase II: RR42_m2860, RR42_s2170.
14) 3-Oxodecanoyl-[acp] <=> (3R)-3-Hydroxydecanoyl-[acyl-carrier protein]. (3R)-3-Hydroxydecanoyl-[acyl-carrier protein] + NADP+ <=> 3-Oxodecanoyl-[acp] + NADPH (R04534, EC 1.1.1.100). Catalysed by 3-oxoacyl-[acyl-carrier protein] reductase: RR42_m0987, RR42_m2862, RR42_m3332, RR42_m3418, RR42_m3594, RR42_s0196, RR42_s0217, RR42_s0885, RR42_s1513, RR42_s1868, RR42_s2171, RR42_s3162, RR42_s2324.
15) (3R)-3-Hydroxydecanoyl-[acyl-carrier protein] <=> trans-Dec-2-enoyl-[acp]. (3R)-3-Hydroxydecanoyl-[acyl-carrier protein] <=> trans-Dec-2-enoyl-[acp] + H2O (R04535, EC 4.2.1.59). Catalysed by 3-hydroxyacyl-[acyl-carrier-protein] dehydratase: RR42_m2392.
16) trans-Dec-2-enoyl-[acp] <=> Decanoyl-[acp]. Decanoyl-[acp] + NAD+ <=> trans-Dec-2-enoyl-[acp] + NADH + H+ (R04961, EC 1.3.1.9). Catalysed by enoyl-[acyl-carrier protein] reductase I: RR42_m0787, RR42_m2717; enoyl-[acyl-carrier protein] reductase / trans-2-enoyl-CoA reductase (NAD+): RR42_s0483; enoyl-[acyl-carrier protein] reductase II: RR42_m2031. Alternatively: Decanoyl-[acp] + NADP+ <=> trans-Dec-2-enoyl-[acp] + NADPH + H+ (R04962, EC 1.3.1.10). Catalysed by enoyl-[acyl-carrier protein] reductase I: RR42_m0787, RR42_m2717.
17) Decanoyl-[acp] + Malonyl-[acyl-carrier protein] => 3-Oxododecanoyl-[acp]. Decanoyl-[acp] + Malonyl-[acyl-carrier protein] <=> 3-Oxododecanoyl-[acp] + CO2 + Acyl-carrier protein (R04963, EC 2.3.1.179, 2.3.1.41). Catalysed by 3-oxoacyl-[acyl-carrier-protein] synthase I: RR42_s2173; 3-oxoacyl-[acyl-carrier-protein] synthase II: RR42_m2860, RR42_s2170.
18) 3-Oxododecanoyl-[acp] <=> (3R)-3-Hydroxydodecanoyl-[acyl-carrier protein]. (3R)-3-Hydroxydodecanoyl-[acyl-carrier protein] + NADP+ <=> 3-Oxododecanoyl-[acp] + NADPH + H+ (R04964, EC 1.1.1.100). Catalysed by 3-oxoacyl-[acyl-carrier protein] reductase: RR42_m0987, RR42_m2862, RR42_m3332, RR42_m3418, RR42_m3594, RR42_s0196, RR42_s0217, RR42_s0885, RR42_s1513, RR42_s1868, RR42_s2171, RR42_s3162, RR42_s2324.
19) (3R)-3-Hydroxydodecanoyl-[acyl-carrier protein] <=> trans-Dodec-2-enoyl-[acp]. (3R)-3-Hydroxydodecanoyl-[acyl-carrier protein] <=> trans-Dodec-2-enoyl-[acp] + H2O (R04965, EC 4.2.1.59). Catalysed by 3-hydroxyacyl-[acyl-carrier-protein] dehydratase: RR42_m2392.
20) trans-Dodec-2-enoyl-[acp] <=> Dodecanoyl-[acyl-carrier protein]. Dodecanoyl-[acyl-carrier protein] + NAD+ <=> trans-Dodec-2-enoyl-[acp] + NADH + H+ (R04724, EC 1.3.1.9). Catalysed by enoyl-[acyl-carrier protein] reductase I: RR42_m0787, RR42_m2717; enoyl-[acyl-carrier protein] reductase / trans-2-enoyl-CoA reductase (NAD+): RR42_s0483; enoyl-[acyl-carrier protein] reductase II: RR42_m2031. Alternatively: Dodecanoyl-[acyl-carrier protein] + NADP+ <=> trans-Dodec-2-enoyl-[acp] + NADPH + H+ (R04725, EC 1.3.1.10). Catalysed by enoyl-[acyl-carrier protein] reductase I: RR42_m0787, RR42_m2717.
21) Dodecanoyl-[acyl-carrier protein] + Malonyl-[acyl-carrier protein] => 3-Oxotetradecanoyl-[acp]. Dodecanoyl-[acyl-carrier protein] + Malonyl-[acyl-carrier protein] <=> 3-Oxotetradecanoyl-[acp] + CO2 + Acyl-carrier protein (R04726, EC 2.3.1.179, 2.3.1.41). Catalysed by 3-oxoacyl-[acyl-carrier-protein] synthase I: RR42_s2173; 3-oxoacyl-[acyl-carrier-protein] synthase II: RR42_m2860, RR42_s2170.
22) 3-Oxotetradecanoyl-[acp] <=> (3R)-3-Hydroxytetradecanoyl-[acyl-carrier protein]. (3R)-3-Hydroxytetradecanoyl-[acyl-carrier protein] + NADP+ <=> 3-Oxotetradecanoyl-[acp] + NADPH + H+ (R04566, EC 1.1.1.100). Catalysed by 3-oxoacyl-[acyl-carrier protein] reductase: RR42_m0987, RR42_m2862, RR42_m3332, RR42_m3418, RR42_m3594, RR42_s0196, RR42_s0217, RR42_s0885, RR42_s1513, RR42_s1868, RR42_s2171, RR42_s3162, RR42_s2324.
23) (3R)-3-Hydroxytetradecanoyl-[acyl-carrier protein] <=> trans-Tetradec-2-enoyl-[acp]. (3R)-3-Hydroxytetradecanoyl-[acyl-carrier protein] <=> trans-Tetradec-2-enoyl-[acp] + H2O (R04568, EC 4.2.1.59). Catalysed by 3-hydroxyacyl-[acyl-carrier-protein] dehydratase: RR42_m2392.
24) trans-Tetradec-2-enoyl-[acp] <=> Tetradecanoyl-[acp]. Tetradecanoyl-[acp] + NAD+ <=> trans-Tetradec-2-enoyl-[acp] + NADH + H+ (R04966, EC 1.3.1.9). Catalysed by enoyl-[acyl-carrier protein] reductase I: RR42_m0787, RR42_m2717; enoyl-[acyl-carrier protein] reductase / trans-2-enoyl-CoA reductase (NAD+): RR42_s0483; enoyl-[acyl-carrier protein] reductase II: RR42_m2031. Alternatively: Tetradecanoyl-[acp] + NADP+ <=> trans-Tetradec-2-enoyl-[acp] + NADPH + H+ (R04967, EC 1.3.1.10). Catalysed by enoyl-[acyl-carrier protein] reductase I: RR42_m0787, RR42_m2717.
25) Tetradecanoyl-[acp] + Malonyl-[acyl-carrier protein] => 3-Oxohexadecanoyl-[acp]. Tetradecanoyl-[acp] + Malonyl-[acyl-carrier protein] <=> 3-Oxohexadecanoyl-[acp] + CO2 + Acyl-carrier protein (R04968, EC 2.3.1.179, 2.3.1.41). Catalysed by 3-oxoacyl-[acyl-carrier-protein] synthase I: RR42_s2173; 3-oxoacyl-[acyl-carrier-protein] synthase II: RR42_m2860, RR42_s2170.
26) 3-Oxohexadecanoyl-[acp] <=> (3R)-3-Hydroxypalmitoyl-[acyl-carrier protein]. (3R)-3-Hydroxypalmitoyl-[acyl-carrier protein] + NADP+ <=> 3-Oxohexadecanoyl-[acp] + NADPH + H+ (R04543, EC 1.1.1.100). Catalysed by 3-oxoacyl-[acyl-carrier protein] reductase: RR42_m0987, RR42_m2862, RR42_m3332, RR42_m3418, RR42_m3594, RR42_s0196, RR42_s0217, RR42_s0885, RR42_s1513, RR42_s1868, RR42_s2171, RR42_s3162, RR42_s2324.
27) (3R)-3-Hydroxypalmitoyl-[acyl-carrier protein] <=> trans-Hexadec-2-enoyl-[acp]. (3R)-3-Hydroxypalmitoyl-[acyl-carrier protein] <=> trans-Hexadec-2-enoyl-[acp] + H2O (R04544, EC 4.2.1.59). Catalysed by 3-hydroxyacyl-[acyl-carrier-protein] dehydratase: RR42_m2392.
28) trans-Hexadec-2-enoyl-[acp] <=> Hexadecanoyl-[acp]. Hexadecanoyl-[acp] + NAD+ <=> trans-Hexadec-2-enoyl-[acp] + NADH + H+ (R04969, EC 1.3.1.9). Catalysed by enoyl-[acyl-carrier protein] reductase I: RR42_m0787, RR42_m2717; enoyl-[acyl-carrier protein] reductase / trans-2-enoyl-CoA reductase (NAD+): RR42_s0483; enoyl-[acyl-carrier protein] reductase II: RR42_m2031. Alternatively: Hexadecanoyl-[acp] + NADP+ <=> trans-Hexadec-2-enoyl-[acp] + NADPH + H+ (R04970, EC 1.3.1.10). Catalysed by enoyl-[acyl-carrier protein] reductase I: RR42_m0787, RR42_m2717.

Fatty acid biosynthesis, initiation (module M00082, complete in this genome):
1) Acetyl-CoA <=> Malonyl-CoA. ATP + Acetyl-CoA + HCO3- <=> ADP + Orthophosphate + Malonyl-CoA (R00742, EC 6.4.1.2). Catalysed by acetyl-CoA carboxylase, biotin carboxylase subunit: RR42_m0190, RR42_m3602; acetyl-CoA carboxylase carboxyl transferase subunit alpha: RR42_m1313; acetyl-CoA carboxylase carboxyl transferase subunit beta: RR42_m2912; acetyl-CoA carboxylase biotin carboxyl carrier protein: RR42_m0272, RR42_m3601.
2) Malonyl-CoA => Malonyl-[acyl-carrier protein]. Malonyl-CoA + Acyl-carrier protein <=> CoA + Malonyl-[acyl-carrier protein] (R01626, EC 2.3.1.39). Catalysed by [acyl-carrier-protein] S-malonyltransferase: RR42_m2863.
3) From the substrate of step 1: Acetyl-CoA => Acetyl-[acyl-carrier protein]. Reaction R01624. No gene is listed for this step.
4) Acetyl-[acyl-carrier protein] + Malonyl-[acyl-carrier protein] => Acetoacetyl-[acp]. Reaction R04355 (RR42_s2173, RR42_m2860, RR42_s2170), as in step 1 of module M00083.
* Alternative to steps 3-4: Acetyl-CoA + Malonyl-[acyl-carrier protein] => Acetoacetyl-[acp]. Acetyl-CoA + Malonyl-[acyl-carrier protein] <=> Acetoacetyl-[acp] + CoA + CO2 (R10707, EC 2.3.1.180). Catalysed by 3-oxoacyl-[acyl-carrier-protein] synthase III: RR42_m2864.

Further reactions:
* Hexadecanoic acid => Palmitoyl-CoA. ATP + Hexadecanoic acid + CoA <=> AMP + Palmitoyl-CoA + Diphosphate (R01280, EC 6.2.1.3). Catalysed by long-chain-fatty-acid---CoA ligase: RR42_m0330, RR42_m1900, RR42_m3695, RR42_m3697, RR42_m3772, RR42_s0853, RR42_s0903, RR42_s0969, RR42_s1336, RR42_s1721, RR42_s1747, RR42_s1812, RR42_s1815, RR42_s3319.
* Acyl-[acyl-carrier protein] + Malonyl-[acyl-carrier protein] => 3-Oxoacyl-[acyl-carrier protein]. Acyl-[acyl-carrier protein] + Malonyl-[acyl-carrier protein] <=> 3-Oxoacyl-[acyl-carrier protein] + CO2 + Acyl-carrier protein (R02768, EC 2.3.1.179, 2.3.1.41). Catalysed by 3-oxoacyl-[acyl-carrier-protein] synthase I: RR42_s2173; 3-oxoacyl-[acyl-carrier-protein] synthase II: RR42_m2860, RR42_s2170.
* 3-Oxoacyl-[acyl-carrier protein] <=> (3R)-3-Hydroxyacyl-[acyl-carrier protein]. (3R)-3-Hydroxyacyl-[acyl-carrier protein] + NADP+ <=> 3-Oxoacyl-[acyl-carrier protein] + NADPH + H+ (R02767, EC 1.1.1.100). Catalysed by 3-oxoacyl-[acyl-carrier protein] reductase: RR42_m0987, RR42_m2862, RR42_m3332, RR42_m3418, RR42_m3594, RR42_s0196, RR42_s0217, RR42_s0885, RR42_s1513, RR42_s1868, RR42_s2171, RR42_s3162, RR42_s2324.
* (3R)-3-Hydroxyacyl-[acyl-carrier protein] <=> trans-2,3-Dehydroacyl-[acyl-carrier protein]. (3R)-3-Hydroxyacyl-[acyl-carrier protein] <=> trans-2,3-Dehydroacyl-[acyl-carrier protein] + H2O (R10208, EC 4.2.1.59). Catalysed by 3-hydroxyacyl-[acyl-carrier-protein] dehydratase: RR42_m2392.
* trans-2,3-Dehydroacyl-[acyl-carrier protein] <=> Acyl-[acyl-carrier protein]. Acyl-[acyl-carrier protein] + NAD+ <=> trans-2,3-Dehydroacyl-[acyl-carrier protein] + NADH + H+ (R01403, EC 1.3.1.9). Catalysed by enoyl-[acyl-carrier protein] reductase I: RR42_m0787, RR42_m2717; enoyl-[acyl-carrier protein] reductase / trans-2-enoyl-CoA reductase (NAD+): RR42_s0483; enoyl-[acyl-carrier protein] reductase II: RR42_m2031.
* trans-2,3-Dehydroacyl-[acyl-carrier protein] <=> Acyl-[acyl-carrier protein]. Acyl-[acyl-carrier protein] + NADP+ <=> trans-2,3-Dehydroacyl-[acyl-carrier protein] + NADPH + H+ (R01404, EC 1.3.1.10). Catalysed by enoyl-[acyl-carrier protein] reductase I: RR42_m0787, RR42_m2717.
* Hexadecanoyl-[acp] + Malonyl-[acyl-carrier protein] => 3-Oxostearoyl-[acp]. Hexadecanoyl-[acp] + Malonyl-[acyl-carrier protein] <=> 3-Oxostearoyl-[acp] + Acyl-carrier protein + CO2 (R07762, EC 2.3.1.179, 2.3.1.41). Catalysed by 3-oxoacyl-[acyl-carrier-protein] synthase I: RR42_s2173; 3-oxoacyl-[acyl-carrier-protein] synthase II: RR42_m2860, RR42_s2170.
* 3-Oxostearoyl-[acp] <=> (3R)-3-Hydroxyoctadecanoyl-[acyl-carrier protein]. 3-Oxostearoyl-[acp] + NADPH + H+ <=> (3R)-3-Hydroxyoctadecanoyl-[acyl-carrier protein] + NADP+ (R07763, EC 1.1.1.100). Catalysed by 3-oxoacyl-[acyl-carrier protein] reductase: RR42_m0987, RR42_m2862, RR42_m3332, RR42_m3418, RR42_m3594, RR42_s0196, RR42_s0217, RR42_s0885, RR42_s1513, RR42_s1868, RR42_s2171, RR42_s3162, RR42_s2324.
* (3R)-3-Hydroxyoctadecanoyl-[acyl-carrier protein] <=> (2E)-Octadecenoyl-[acp]. (3R)-3-Hydroxyoctadecanoyl-[acyl-carrier protein] <=> (2E)-Octadecenoyl-[acp] + H2O (R07764, EC 2.3.1.-, 4.2.1.-). Catalysed by 3-hydroxyacyl-[acyl-carrier-protein] dehydratase: RR42_m2392.
* (2E)-Octadecenoyl-[acp] <=> Octadecanoyl-[acyl-carrier protein]. (2E)-Octadecenoyl-[acp] + NADH + H+ <=> Octadecanoyl-[acyl-carrier protein] + NAD+ (R07765, EC 1.3.1.9). Catalysed by enoyl-[acyl-carrier protein] reductase I: RR42_m0787, RR42_m2717; enoyl-[acyl-carrier protein] reductase II: RR42_m2031.
* Long-chain fatty acid => Long-chain acyl-CoA. ATP + Long-chain fatty acid + CoA <=> AMP + Diphosphate + Long-chain acyl-CoA (R00390, EC 6.2.1.3). Catalysed by long-chain-fatty-acid---CoA ligase: RR42_m0330, RR42_m1900, RR42_m3695, RR42_m3697, RR42_m3772, RR42_s0853, RR42_s0903, RR42_s0969, RR42_s1336, RR42_s1721, RR42_s1747, RR42_s1812, RR42_s1815, RR42_s3319.

Other genes on the map:
* RR42_m2150: Acyl carrier protein [K02078]
* RR42_m2861: Acyl carrier protein [K02078]
* RR42_s2183: Acyl carrier protein (ACP2) [K02078]
* RR42_s2184: Acyl carrier protein (ACP1) [K02078]

Compounds on the reference map, across all species:
Acetyl-CoA; Malonyl-CoA; Palmitoyl-CoA; Acyl-[acyl-carrier protein]; Acyl-carrier protein; Hexadecanoic acid; Malonate; Long-chain fatty acid; 3-Oxoacyl-[acyl-carrier protein]; trans-2,3-Dehydroacyl-[acyl-carrier protein]; (9Z)-Octadecenoic acid; Oleoyl-[acyl-carrier protein]; Malonyl-[acyl-carrier protein]; (3R)-3-Hydroxyacyl-[acyl-carrier protein]; Octadecanoic acid; Decanoic acid; Dodecanoic acid; Long-chain acyl-CoA; Acetyl-[acyl-carrier protein]; Octadecanoyl-[acyl-carrier protein]; cis-Dec-3-enoyl-[acp]; But-2-enoyl-[acyl-carrier protein]; (3R)-3-Hydroxybutanoyl-[acyl-carrier protein]; (3R)-3-Hydroxydecanoyl-[acyl-carrier protein]; (3R)-3-Hydroxyoctanoyl-[acyl-carrier protein]; (3R)-3-Hydroxypalmitoyl-[acyl-carrier protein]; (3R)-3-Hydroxytetradecanoyl-[acyl-carrier protein]; Dodecanoyl-[acyl-carrier protein]; Acetoacetyl-[acp]; Butyryl-[acp]; 3-Oxohexanoyl-[acp]; (3R)-3-Hydroxyhexanoyl-[acyl-carrier protein]; trans-Hex-2-enoyl-[acp]; Hexanoyl-[acp]; 3-Oxooctanoyl-[acp]; trans-Oct-2-enoyl-[acp]; Octanoyl-[acp]; 3-Oxodecanoyl-[acp]; trans-Dec-2-enoyl-[acp]; Decanoyl-[acp]; 3-Oxododecanoyl-[acp]; (3R)-3-Hydroxydodecanoyl-[acyl-carrier protein]; trans-Dodec-2-enoyl-[acp]; 3-Oxotetradecanoyl-[acp]; trans-Tetradec-2-enoyl-[acp]; Tetradecanoyl-[acp]; 3-Oxohexadecanoyl-[acp]; trans-Hexadec-2-enoyl-[acp]; Hexadecanoyl-[acp]; Octanoic acid; Tetradecanoic acid; (9Z)-Hexadecenoic acid; 3-Oxostearoyl-[acp]; (3R)-3-Hydroxyoctadecanoyl-[acyl-carrier protein]; (2E)-Octadecenoyl-[acp]; Hexadecenoyl-[acyl-carrier protein]; Long-chain acyl-[acyl-carrier protein]; n-7 Unsaturated acyl-[acyl-carrier protein]

Modules complete in this genome:
* beta-Oxidation, acyl-CoA synthesis (M00086)
* Fatty acid biosynthesis, initiation (M00082)
* Fatty acid biosynthesis, elongation (M00083)

Related pathways:
* Citrate cycle (TCA cycle); Fatty acid degradation; beta-Alanine metabolism; Glycerolipid metabolism; Glycerophospholipid metabolism; Pyruvate metabolism; Lipoic acid metabolism
